Pathway: Chagas disease - Budorcas taxicolor (takin)
KEGG pathway btax05142
Organism: Budorcas taxicolor (takin) (Eukaryotes > Animals > Mammals > Artiodactyla)
Derived from the reference map by orthology, which does not show that the pathway is active here.
Class: Human Diseases > Infectious disease: parasitic

Trypanosoma cruzi is an intracellular protozoan parasite that causes Chagas disease, also called American trypanosomiasis. The parasite life cycle involves hematophagous reduviid bugs as vectors. Once parasites enter the host body, they invade diverse host cells including cardiomyocytes. Establishment of infection depends on various parasite molecules such as cruzipain, oligopeptidase B, and trans-sialidase that activate Ca2+ signaling. Internalized parasites escape from the parasitophorous vacuole using secreted pore-forming TcTOX molecule and replicate in the cytosol. Multiplied parasites eventually lyse infected host cells and are released in the circulation. During these events, the parasites manipulate host innate immunity and elicit cardiomyocyte hypertrophy. T lymphocyte responses are also disturbed.

## Interactions and regulation (reference wiring, genes placed by orthology)
- TLR4 indirectly activates TICAM1.
- TICAM1 indirectly induces expression of 128052625 [IFNB] group (128052625 [IFNB], 128052626 [IFNB], 128052627 [IFNB], 128052628 [IFNB], 128052635 [IFNB], 128052636 [IFNB], 128052637 [IFNB], 128052638 [IFNB], 128052639 [IFNB], 128052640 [IFNB], 128052652 [IFNB]), 128064805 [CCL5] and 128065365 [CCL2].
- IFNG activates IFNGR1/IFNGR2.
- IFNGR1/IFNGR2 indirectly activates NOS2.
- TNF activates TNFRSF1A.
- TNFRSF1A indirectly activates NOS2.
- The complex of TLR6 + TLR2 activates MYD88.
- MYD88 activates IRAK1/IRAK4.
- MYD88 indirectly activates NOS2.
- IRAK1/IRAK4 activates TRAF6.
- TRAF6 indirectly activates MAP2K4 and IKBKG/CHUK/IKBKB.
- TRAF6 indirectly activates MAPK3/MAPK1 and MAPK11 group (MAPK11, MAPK12, MAPK14, MAPK13) by phosphorylation.
- MAP2K4 activates MAPK8/MAPK10/MAPK9 by phosphorylation.
- MAPK8/MAPK10/MAPK9 activates FOS/JUN by phosphorylation.
- FOS/JUN induces expression of 128052625 [IFNB] group, 128064805 [CCL5], 128065365 [CCL2], TNF, IL12A/IL12B, IL6, CXCL8 and 128064804 [CCL3] group (128064804 [CCL3], 128064806 [CCL3], 128064807 [CCL3], 128064809 [CCL3]).
- MAPK11 group activates FOS/JUN.
- MAPK11 group indirectly activates PPP2R1B group (PPP2R1B, PPP2R1A, PPP2R2C, PPP2R2B, PPP2R2A, PPP2R2D, PPP2CA, PPP2CB, 128070222 [PPP2R1], 128070224 [PPP2R1]).
- PPP2R1B group inhibits IRAK1/IRAK4 by dephosphorylation.
- MAPK3/MAPK1 activates FOS/JUN.
- IKBKG/CHUK/IKBKB phosphorylates NFKBIA.
- NFKBIA dissociates from NFKB1/RELA.
- NFKB1/RELA activates PPP2R1B group.
- NFKB1/RELA induces expression of IL1B.
- TLR9 activates MYD88.
- CALR inhibits C1QA/C1QB/C1QC.
- IL10 indirectly inhibits NOS2.
- TGFB1/TGFB2/TGFB3 indirectly inhibits NOS2.
- ACE/128065386 [ACE] inhibits KNG1.
- KNG1 activates 128066728 [BDKRB2].
- 128066728 [BDKRB2] activates GNAQ group (GNAQ, GNA11, GNA14, GNA15).
- GNAQ group indirectly activates PLCB2 group (PLCB2, PLCB1, PLCB4, PLCB3).
- GNAI3 group (GNAI3, GNAI1, GNAI2, GNAO1) indirectly activates PLCB2 group.
- GNAS/GNAL/128058829 [GNAS] indirectly activates ADCY1.
- PIK3R3 group (PIK3R3, PIK3R2, PIK3R1, PIK3CB, PIK3CD, PIK3CA) activates AKT3/AKT2/AKT1 via Phosphatidylinositol-3,4,5-trisphosphate.
- FASLG activates FAS.
- FAS activates FADD.
- FADD activates CASP8.
- FADD binds CFLAR.
- CFLAR inhibits CASP8.
- TNFRSF1A indirectly activates FADD.
- The complex of TGFBR1 + TGFBR2 activates SMAD2 by phosphorylation.
- SMAD2 induces expression of SERPINE1.
- FAS indirectly activates CASP8.
- CASP8 indirectly activates NFKBIA.
- NFKB1/RELA induces expression of IL2.
- CD247 group (CD247, 128060506 [CD3D], 128060834 [CD3E], 128060507 [CD3G]) indirectly activates CASP8.

## Genes
- C1QA (128043402): complement C1q subcomponent subunit A isoform X1 [K03986]
- C1QB (128043404): complement C1q subcomponent subunit B [K03987]
- C1QC (128043405): complement C1q subcomponent subunit C [K03988]
- MAPK3 (128043958): mitogen-activated protein kinase 3 [K04371; EC 2.7.11.24]
- GNAI3 (128044413): guanine nucleotide-binding protein G(i) subunit alpha-3 [K04630]
- JUN (128044447): transcription factor Jun [K04448]
- PIK3R3 (128044474): phosphatidylinositol 3-kinase regulatory subunit gamma [K02649]
- CD247 (128045120): T-cell surface glycoprotein CD3 zeta chain [K06453]
- PIK3CB (128045803): phosphatidylinositol 4,5-bisphosphate 3-kinase catalytic subunit beta isoform [K00922; EC 2.7.1.153]
- GNAI1 (128046449): guanine nucleotide-binding protein G(i) subunit alpha-1 [K04630]
- ADCY1 (128046764): adenylate cyclase type 1 [K08041; EC 4.6.1.1]
- IL6 (128046952): interleukin-6 [K05405]
- MAPK8 (128047244): mitogen-activated protein kinase 8 isoform X1 [K04440; EC 2.7.11.24]
- IFNGR2 (128047334): interferon gamma receptor 2 [K05133]
- MAPK11 (128047426): mitogen-activated protein kinase 11 [K04441; EC 2.7.11.24]
- TNFRSF1A (128047668): tumor necrosis factor receptor superfamily member 1A isoform X1 [K03158]
- TLR9 (128048083): toll-like receptor 9 [K10161]
- TGFBR2 (128048354): TGF-beta receptor type-2 [K04388; EC 2.7.11.30]
- MAPK12 (128048391): mitogen-activated protein kinase 12 [K04441; EC 2.7.11.24]
- IFNG (128048506): interferon gamma [K04687]
- IRAK4 (128048533): interleukin-1 receptor-associated kinase 4 [K04733; EC 2.7.11.1]
- MYD88 (128049046): myeloid differentiation primary response protein MyD88 [K04729]
- NFKB1 (128049417): nuclear factor NF-kappa-B p105 subunit isoform X1 [K02580]
- PPP2R2C (128049472): protein phosphatase 2, regulatory subunit B, gamma isoform X1 [K04354]
- MAPK10 (128049619): mitogen-activated protein kinase 10 [K04440; EC 2.7.11.24]
- TLR6 (128049758): toll-like receptor 6 [K10169]
- CXCL8 (128049958): interleukin-8 [K10030]
- 128050332: complement C3 [K03990]
- 128050333: complement C3-like [K03990]
- IL12A (128050368): interleukin-12 subunit alpha isoform X1 [K05406]
- PIK3R2 (128050540): phosphatidylinositol 3-kinase regulatory subunit beta [K02649]
- GNA11 (128050674): guanine nucleotide-binding protein subunit alpha-11 [K04635]
- TICAM1 (128050916): TIR domain-containing adapter molecule 1 [K05842]
- CALR (128050932): calreticulin [K08057]
- PPP2R2B (128051169): serine/threonine-protein phosphatase 2A 55 kDa regulatory subunit B beta isoform [K04354]
- GNA15 (128051393): guanine nucleotide-binding protein subunit alpha-15 [K04637]
- MAPK9 (128051495): mitogen-activated protein kinase 9 isoform X1 [K04440; EC 2.7.11.24]
- IL12B (128051514): interleukin-12 subunit beta [K05425]
- PPP2CA (128051757): serine/threonine-protein phosphatase 2A catalytic subunit alpha isoform [K04382; EC 3.1.3.16]
- TGFBR1 (128051987): TGF-beta receptor type-1 [K04674; EC 2.7.11.30]
- PPP2R2A (128052002): serine/threonine-protein phosphatase 2A 55 kDa regulatory subunit B alpha isoform [K04354]
- GNAQ (128052307): guanine nucleotide-binding protein G(q) subunit alpha [K04634]
- GNA14 (128052310): guanine nucleotide-binding protein subunit alpha-14 [K04636]
- TLR4 (128052396): toll-like receptor 4 [K10160]
- 128052625: interferon beta [K05415]
- 128052626: interferon beta [K05415]
- 128052627: interferon beta [K05415]
- 128052628: interferon beta [K05415]
- 128052635: interferon beta [K05415]
- 128052636: interferon beta [K05415]
- 128052637: interferon beta [K05415]
- 128052638: interferon beta [K05415]
- 128052639: interferon beta [K05415]
- 128052640: interferon beta [K05415]
- 128052652: interferon beta [K05415]
- IFNGR1 (128053263): interferon gamma receptor 1 isoform X1 [K05132]
- TGFB3 (128053888): transforming growth factor beta-3 proprotein [K13377]
- FOS (128053951): protein c-Fos [K04379]
- PLCB2 (128054050): 1-phosphatidylinositol 4,5-bisphosphate phosphodiesterase beta-2 [K05858; EC 3.1.4.11]
- KNG1 (128054455): kininogen-1 [K03898]
- MAPK14 (128055294): mitogen-activated protein kinase 14 [K04441; EC 2.7.11.24]
- MAPK13 (128055801): mitogen-activated protein kinase 13 [K04441; EC 2.7.11.24]
- IL1B (128056569): interleukin-1 beta [K04519]
- TNF (128056772): tumor necrosis factor [K03156]
- GNAI2 (128057155): guanine nucleotide-binding protein G(i) subunit alpha-2 [K04630]
- PLCB1 (128058011): 1-phosphatidylinositol 4,5-bisphosphate phosphodiesterase beta-1 [K05858; EC 3.1.4.11]
- GNAS (128058250): guanine nucleotide-binding protein G(s) subunit alpha isoforms XLas [K04632]
- PLCB4 (128058303): 1-phosphatidylinositol 4,5-bisphosphate phosphodiesterase beta-4 [K05858; EC 3.1.4.11]
- 128058829: guanine nucleotide-binding protein G(s) subunit alpha [K04632]
- TRAF6 (128060227): TNF receptor-associated factor 6 [K03175; EC 2.3.2.27]
- 128060506: T-cell surface glycoprotein CD3 delta chain [K06450]
- 128060507: T-cell surface glycoprotein CD3 gamma chain [K06452]
- PPP2R1B (128060694): serine/threonine-protein phosphatase 2A 65 kDa regulatory subunit A beta isoform isoform X1 [K03456]
- 128060834: T-cell surface glycoprotein CD3 epsilon chain [K06451]
- AKT3 (128061491): RAC-gamma serine/threonine-protein kinase [K04456; EC 2.7.11.1]
- TGFB2 (128061503): transforming growth factor beta-2 proprotein [K13376]
- IL10 (128061792): interleukin-10 [K05443]
- FASLG (128061812): tumor necrosis factor ligand superfamily member 6 [K04389]
- PIK3CD (128061813): phosphatidylinositol 4,5-bisphosphate 3-kinase catalytic subunit delta isoform isoform X1 [K00922; EC 2.7.1.153]
- MAPK1 (128062160): mitogen-activated protein kinase 1 [K04371; EC 2.7.11.24]
- TLR2 (128062410): toll-like receptor 2 [K10159]
- IL2 (128062529): interleukin-2 [K05429]
- GNAO1 (128062941): guanine nucleotide-binding protein G(o) subunit alpha [K04534]
- TGFB1 (128063320): transforming growth factor beta-1 proprotein [K13375]
- PPP2R1A (128063523): serine/threonine-protein phosphatase 2A 65 kDa regulatory subunit A alpha isoform [K03456]
- AKT2 (128063870): RAC-beta serine/threonine-protein kinase [K04456; EC 2.7.11.1]
- MAP2K4 (128064467): dual specificity mitogen-activated protein kinase kinase 4 isoform X1 [K04430; EC 2.7.12.2]
- ACE (128064606): angiotensin-converting enzyme [K01283; EC 3.4.15.1]
- CASP8 (128064775): caspase-8 [K04398; EC 3.4.22.61]
- 128064804: C-C motif chemokine 3 [K05408]
- 128064805: C-C motif chemokine 5 [K12499]
- 128064806: C-C motif chemokine 3 [K05408]
- 128064807: C-C motif chemokine 3 [K05408]
- 128064809: C-C motif chemokine 3 [K05408]
- NOS2 (128065005): nitric oxide synthase, inducible [K13241; EC 1.14.13.39]
- 128065365: C-C motif chemokine 2 [K14624]
- 128065386: angiotensin-converting enzyme-like protein Ace3 [K01283; EC 3.4.15.1]
- PIK3R1 (128066235): phosphatidylinositol 3-kinase regulatory subunit alpha [K02649]
- NFKBIA (128066643): NF-kappa-B inhibitor alpha [K04734]
- 128066728: bradykinin receptor B2 [K03916]
- CFLAR (128066790): CASP8 and FADD-like apoptosis regulator isoform X1 [K04724]
- AKT1 (128067048): RAC-alpha serine/threonine-protein kinase [K04456; EC 2.7.11.1]
- SMAD2 (128067292): mothers against decapentaplegic homolog 2 [K04500]
- GNAL (128067338): guanine nucleotide-binding protein G(olf) subunit alpha [K04633]
- CHUK (128067677): inhibitor of nuclear factor kappa-B kinase subunit alpha isoform X1 [K04467; EC 2.7.11.10]
- PPP2R2D (128067781): LOW QUALITY PROTEIN: serine/threonine-protein phosphatase 2A 55 kDa regulatory subunit B delta isoform [K04354]
- FAS (128067871): tumor necrosis factor receptor superfamily member 6 [K04390]
- PPP2CB (128068193): serine/threonine-protein phosphatase 2A catalytic subunit beta isoform [K04382; EC 3.1.3.16]
- IKBKB (128068238): inhibitor of nuclear factor kappa-B kinase subunit beta isoform X1 [K07209; EC 2.7.11.10]
- PLCB3 (128068545): 1-phosphatidylinositol 4,5-bisphosphate phosphodiesterase beta-3 [K05858; EC 3.1.4.11]
- RELA (128068546): transcription factor p65 [K04735]
- FADD (128068641): FAS-associated death domain protein [K02373]
- PIK3CA (128068699): phosphatidylinositol 4,5-bisphosphate 3-kinase catalytic subunit alpha isoform [K00922; EC 2.7.1.153]
- SERPINE1 (128069199): plasminogen activator inhibitor 1 [K03982]
- IRAK1 (128069805): interleukin-1 receptor-associated kinase 1 [K04730; EC 2.7.11.1]
- IKBKG (128069947): NF-kappa-B essential modulator isoform X1 [K07210]
- 128070222: serine/threonine-protein phosphatase 2A 65 kDa regulatory subunit A alpha isoform-like [K03456]
- 128070224: serine/threonine-protein phosphatase 2A 65 kDa regulatory subunit A alpha isoform-like [K03456]

## Compounds on the reference map, across all species
L-Arginine; Calcium cation; Nitric oxide; 3',5'-Cyclic AMP; D-myo-Inositol 1,4,5-trisphosphate; Phosphatidylinositol-3,4,5-trisphosphate

## Diseases
- Chagas disease (H00358)

## Related pathways
- Arginine and proline metabolism; Calcium signaling pathway; Phosphatidylinositol signaling system; Apoptosis; TGF-beta signaling pathway; Complement and coagulation cascades; Toll-like receptor signaling pathway; Leukocyte transendothelial migration
